aerobic respiration III (alternative oxidase pathway)

Organism: Fragaria vesca subsp. Vesca
Source: Fvesca_vescaCyc enzyme list, placed on PMN pathways by enzyme name (computationally predicted pathway/genome database)

Steps:
1. 5 H+ [in] + NADH [in] + a ubiquinone <=> 4 H+ [out] + NAD+ [in] + a ubiquinol (EC 7.1.1.2; NADH-DEHYDROG-A-RXN; location: inner membrane (sensu Gram-negative Bacteria))
   enzyme: NADH:ubiquinone oxidoreductase (H+-transporting), encoded by FvH4_2g20370, FvH4_2g25680, FvH4_2g32100, FvH4_2g32930, FvH4_7g03210, FvH4_7g03220, FvH4_7g03540, FvH4_7g05151, FvH4_2g39590, FvH4_3g00660, FvH4_3g13280, FvH4_3g25100, FvH4_7g28392, FvH4_7g30480, FvH4_7g33890, FvH4_c1g00130, FvH4_c1g00470, FvH4_c1g00520, FvH4_4g06270, FvH4_4g19730, FvH4_4g23770, FvH4_4g24110, FvH4_4g35970, FvH4_5g08540, FvH4_5g12140, FvH4_5g26820, FvH4_5g29280, FvH4_1g12950, FvH4_6g09420, FvH4_1g17800, FvH4_6g22990, FvH4_1g30070, FvH4_6g29310, FvH4_2g05080, FvH4_6g34420
   enzyme: NADH:ubiquinone oxidoreductase, encoded by FvH4_6g44591, FvH4_6g44592, FvH4_6g44593, FvH4_6g44690, FvH4_3g03960, FvH4_3g04370, FvH4_3g26670, FvH4_3g38840, FvH4_5g00410
2. 2 ubiquinol + dioxygen [in] => 2 ubiquinone + 2 H2O [in] (EC 1.10.3.11; RXN-6883)
   enzyme: ubiquinol:oxygen oxidoreductase, encoded by FvH4_3g01250, FvH4_4g05920, FvH4_4g05930, FvH4_5g24160
3. a ubiquinone + succinate [in] => a ubiquinol + fumarate [in] (EC 1.3.5.1; SUCCINATE-DEHYDROGENASE-UBIQUINONE-RXN; location: inner membrane (sensu Gram-negative Bacteria))
   enzyme: succinate:quinone oxidoreductase, encoded by FvH4_6g52280, FvH4_5g16500

Genes (50): FvH4_2g20370, FvH4_6g44591, FvH4_6g44592, FvH4_6g44593, FvH4_6g44690, FvH4_2g25680, FvH4_2g32100, FvH4_2g32930, FvH4_7g03210, FvH4_7g03220, FvH4_7g03540, FvH4_7g05151, FvH4_2g39590, FvH4_3g00660, FvH4_3g03960, FvH4_3g04370, FvH4_3g13280, FvH4_3g25100, FvH4_3g26670, FvH4_7g28392, FvH4_3g38840, FvH4_7g30480, FvH4_7g33890, FvH4_c1g00130, FvH4_c1g00470, FvH4_c1g00520, FvH4_4g06270, FvH4_4g19730, FvH4_4g23770, FvH4_4g24110, FvH4_4g35970, FvH4_5g00410, FvH4_5g08540, FvH4_5g12140, FvH4_5g26820, FvH4_5g29280, FvH4_1g12950, FvH4_6g09420, FvH4_1g17800, FvH4_6g22990, FvH4_1g30070, FvH4_6g29310, FvH4_2g05080, FvH4_6g34420, FvH4_3g01250, FvH4_4g05920, FvH4_4g05930, FvH4_5g24160, FvH4_6g52280, FvH4_5g16500

Identifier: PWY-4302
Synonyms: aerobic respiration -- electron donor III; alternative oxidase pathway
Pathway class: Aerobic Respiration; Electron Transfer Chains
Evidence in the reference record: computational

Summary (from the reference record of this pathway):
The alternative terminal oxidase pathway is found in the mitochondrial respiratory chain of plants (also known as the electron transport chain, or ETC), as well as some fungi and protists [PMID 9349280, 9426242, 12228600, 10981696, 11405094], but is absent from animal mitochondria. Unlike the cytochrome respiratory pathway (see aerobic respiration I (cytochrome c)), the alternative pathway is not coupled to synthesis of ATP and is not inhibited by cyanide. It is however inhibited by substituted hydroxamic acids such as salicylhydroxamic acid (SHAM) and n-propyl-gallate. Alternative oxidase (AOX) activity was first described as oxygen consumption in the presence of cyanide from the study of lily pollen and was later found in high levels in the thermogenic inflorescences of the unusual group of plants belonging to the family Araceae. In this family AOX allows rapid, uncoupled respiration, leading to a characteristic heating of the inflorescence. This process, also known as thermogenesis, uses the heat produced during flowering to volatize a compound that attracts pollinating insects. In other, more typical plant species, AOX activity has been proposed to be involved in response to oxidative stress. There, AOX would be used to minimize the formation of reactive oxygen species by preventing the overreduction of the ETC. The pathway has drawn special interest as a target for anti-parasite therapeutics since it was shown to play a key role in the respiration of the trypanosome, better known as the causative agent of African sleeping sickness [PMID 7581322]. The alternative pathway branches from the cytochrome pathway in the inner mitochondrial membrane at the ubiquinone pool and passes electrons to a single terminal oxidase, the alternative oxidase. This protein reduces molecular oxygen to water in a single four-electron transfer step. The electron transport through the alternative oxidase from ubiquinone to water does not contribute to the transmembrane potential and wastes two of the three coupling sites that are part of the cytochrome pathway. Some energy production is nevertheless achieved through the phosphorylating potential of NADH dehydrogenase (complex I) [PMID 15012279]. Note: The existence of this pathway in poplar has been computationally predicted. A preliminary review by a curator, based on various criteria, indicates that the pathway might be relevant in poplar. Nevertheless, the existence of this pathway in poplar has not been experimentally verified. For more information on the pathway please refer to the corresponding PlantCyc pathway linked to this page.
